Urea cycle in Psychrobacter glaciei
Subsystem of Psychrobacter_glaciei_A27_bc71_testmultiplegenomes (TheMEMOLab/SalmonMicrobialGenomeAtlas_SMGA), a genome-scale metabolic model of Psychrobacter glaciei. It holds 6 reactions and 9 genes.

1. N-acetylglutamate synthase, EC 2.3.1.1
   Acetyl-CoA + L-glutamate → N-acetyl-L-glutamate(2-) + CoA + H+  (cytosol)
   Genes: (Psychrobacter_glaciei_A27_bc71__testmultiplegenomes.RAST.CDS.1554 or Psychrobacter_glaciei_A27_bc71__testmultiplegenomes.RAST.CDS.59) or (Psychrobacter_glaciei_A27_bc71__testmultiplegenomes.RAST.CDS.2914 or Psychrobacter_glaciei_A27_bc71__testmultiplegenomes.RAST.CDS.2532)

2. N-acetyl-g-glutamyl-phosphate reductase, EC 1.2.1.38
   2-acetamido-5-oxopentanoate + NADP+ + phosphate ⇌ N-acetyl-L-gamma-glutamyl phosphate(3-) + H+ + NADPH  (cytosol)
   Genes: Psychrobacter_glaciei_A27_bc71__testmultiplegenomes.RAST.CDS.2346

3. Arginase, EC 3.5.3.1
   L-arginine + H2O → Ornithine + Urea  (cytosol)
   Genes: Psychrobacter_glaciei_A27_bc71__testmultiplegenomes.RAST.CDS.1064

4. ornithine carbamoyltransferase, EC 2.1.3.3
   Carbamoyl phosphate + Ornithine ⇌ L-citrulline + H+ + phosphate  (cytosol)
   Genes: Psychrobacter_glaciei_A27_bc71__testmultiplegenomes.RAST.CDS.1708 or Psychrobacter_glaciei_A27_bc71__testmultiplegenomes.RAST.CDS.1922

5. Ornithine Decarboxylase, EC 4.1.1.17
   H+ + Ornithine → CO2 + Putrescine  (cytosol)
   Genes: Psychrobacter_glaciei_A27_bc71__testmultiplegenomes.RAST.CDS.209

6. L-Glutamate 5-Semialdehyde Dehydratase (Spontaneous)
   L-Glutamate 5-semialdehyde → 1-Pyrroline-5-carboxylate + H2O + H+  (cytosol)

Genes: Psychrobacter_glaciei_A27_bc71__testmultiplegenomes.RAST.CDS.1554, Psychrobacter_glaciei_A27_bc71__testmultiplegenomes.RAST.CDS.59, Psychrobacter_glaciei_A27_bc71__testmultiplegenomes.RAST.CDS.2914, Psychrobacter_glaciei_A27_bc71__testmultiplegenomes.RAST.CDS.2532, Psychrobacter_glaciei_A27_bc71__testmultiplegenomes.RAST.CDS.2346, Psychrobacter_glaciei_A27_bc71__testmultiplegenomes.RAST.CDS.1064, Psychrobacter_glaciei_A27_bc71__testmultiplegenomes.RAST.CDS.1708, Psychrobacter_glaciei_A27_bc71__testmultiplegenomes.RAST.CDS.1922, Psychrobacter_glaciei_A27_bc71__testmultiplegenomes.RAST.CDS.209